Organism: Daucus carota
Source: PlantRegMap
Method: promoter scan with the factor's binding motif, no further support

Genes with the motif in their promoter (648):
DCAR_000311 DCAR_000349 DCAR_000376 DCAR_000434 DCAR_000705 DCAR_000708 DCAR_000772 DCAR_000809 DCAR_001085 DCAR_001096 DCAR_001114 DCAR_001136 DCAR_001159 DCAR_001172 DCAR_001181 DCAR_001213 DCAR_001243 DCAR_001347 DCAR_001412 DCAR_001428 DCAR_001446 DCAR_001492 DCAR_001501 DCAR_001601 DCAR_001614
DCAR_001623 DCAR_001737 DCAR_001803 DCAR_001877 DCAR_001909 DCAR_001935 DCAR_001955 DCAR_001966 DCAR_001982 DCAR_002066 DCAR_002098 DCAR_002109 DCAR_002177 DCAR_002202 DCAR_002249 DCAR_002251 DCAR_002307 DCAR_002324 DCAR_002368 DCAR_002414 DCAR_002450 DCAR_002462 DCAR_002509 DCAR_002579 DCAR_002661
DCAR_002755 DCAR_002764 DCAR_002798 DCAR_002853 DCAR_002854 DCAR_002868 DCAR_002898 DCAR_002909 DCAR_002963 DCAR_002969 DCAR_003008 DCAR_003009 DCAR_003204 DCAR_003217 DCAR_003278 DCAR_003353 DCAR_003374 DCAR_003375 DCAR_003404 DCAR_003461 DCAR_003474 DCAR_003485 DCAR_003573 DCAR_003615 DCAR_003622
DCAR_004022 DCAR_004157 DCAR_004177 DCAR_004207 DCAR_004262 DCAR_004342 DCAR_004359 DCAR_004360 DCAR_004472 DCAR_004506 DCAR_004655 DCAR_004723 DCAR_004781 DCAR_004941 DCAR_005072 DCAR_005267 DCAR_005345 DCAR_005363 DCAR_005389 DCAR_005450 DCAR_005521 DCAR_005535 DCAR_005536 DCAR_005584 DCAR_005748
DCAR_005788 DCAR_005847 DCAR_005872 DCAR_005874 DCAR_005940 DCAR_006006 DCAR_006155 DCAR_006169 DCAR_006237 DCAR_006283 DCAR_006347 DCAR_006384 DCAR_006471 DCAR_006472 DCAR_006494 DCAR_006497 DCAR_006534 DCAR_006548 DCAR_006731 DCAR_006761 DCAR_006781 DCAR_006799 DCAR_006824 DCAR_006860 DCAR_007110
DCAR_007171 DCAR_007175 DCAR_007217 DCAR_007230 DCAR_007232 DCAR_007246 DCAR_007247 DCAR_007481 DCAR_007495 DCAR_007535 DCAR_007537 DCAR_007595 DCAR_007638 DCAR_007646 DCAR_007730 DCAR_007763 DCAR_007769 DCAR_007829 DCAR_007835 DCAR_007863 DCAR_007869 DCAR_008028 DCAR_008036 DCAR_008051 DCAR_008054
DCAR_008118 DCAR_008216 DCAR_008217 DCAR_008219 DCAR_008317 DCAR_008328 DCAR_008398 DCAR_008612 DCAR_008646 DCAR_008650 DCAR_008705 DCAR_008769 DCAR_008798 DCAR_008804 DCAR_008835 DCAR_008864 DCAR_008865 DCAR_008881 DCAR_008912 DCAR_008924 DCAR_008940 DCAR_009073 DCAR_009180 DCAR_009185 DCAR_009220
DCAR_009266 DCAR_009278 DCAR_009355 DCAR_009389 DCAR_009396 DCAR_009434 DCAR_009445 DCAR_009477 DCAR_009518 DCAR_009529 DCAR_009550 DCAR_009563 DCAR_009573 DCAR_009610 DCAR_009636 DCAR_009710 DCAR_009718 DCAR_009759 DCAR_009786 DCAR_009812 DCAR_009827 DCAR_009938 DCAR_009978 DCAR_010006 DCAR_010023
DCAR_010037 DCAR_010038 DCAR_010109 DCAR_010132 DCAR_010162 DCAR_010204 DCAR_010220 DCAR_010236 DCAR_010330 DCAR_010429 DCAR_010453 DCAR_010466 DCAR_010506 DCAR_010644 DCAR_010664 DCAR_010764 DCAR_010819 DCAR_010879 DCAR_010882 DCAR_010926 DCAR_010928 DCAR_011059 DCAR_011060 DCAR_011067 DCAR_011075
DCAR_011104 DCAR_011400 DCAR_011409 DCAR_011442 DCAR_011465 DCAR_011474 DCAR_011475 DCAR_011619 DCAR_011694 DCAR_011749 DCAR_011755 DCAR_011809 DCAR_011962 DCAR_012002 DCAR_012056 DCAR_012163 DCAR_012181 DCAR_012226 DCAR_012233 DCAR_012313 DCAR_012433 DCAR_012524 DCAR_012542 DCAR_012707 DCAR_012734
DCAR_012785 DCAR_012786 DCAR_012808 DCAR_012901 DCAR_012942 DCAR_012997 DCAR_013010 DCAR_013017 DCAR_013022 DCAR_013023 DCAR_013095 DCAR_013115 DCAR_013177 DCAR_013198 DCAR_013244 DCAR_013292 DCAR_013317 DCAR_013358 DCAR_013382 DCAR_013383 DCAR_013444 DCAR_013460 DCAR_013516 DCAR_013524 DCAR_013528
DCAR_013562 DCAR_013657 DCAR_013665 DCAR_013740 DCAR_013789 DCAR_013800 DCAR_013826 DCAR_013833 DCAR_013855 DCAR_013872 DCAR_013911 DCAR_013925 DCAR_014068 DCAR_014069 DCAR_014074 DCAR_014084 DCAR_014093 DCAR_014116 DCAR_014180 DCAR_014268 DCAR_014302 DCAR_014317 DCAR_014324 DCAR_014478 DCAR_014586
DCAR_014633 DCAR_014673 DCAR_014695 DCAR_014891 DCAR_014894 DCAR_014895 DCAR_014956 DCAR_015046 DCAR_015058 DCAR_015066 DCAR_015068 DCAR_015087 DCAR_015253 DCAR_015304 DCAR_015312 DCAR_015334 DCAR_015342 DCAR_015351 DCAR_015375 DCAR_015415 DCAR_015542 DCAR_015578 DCAR_015605 DCAR_015709 DCAR_015714
DCAR_015726 DCAR_015809 DCAR_015841 DCAR_015843 DCAR_015906 DCAR_015925 DCAR_016015 DCAR_016091 DCAR_016116 DCAR_016260 DCAR_016267 DCAR_016291 DCAR_016359 DCAR_016417 DCAR_016439 DCAR_016513 DCAR_016581 DCAR_016617 DCAR_016669 DCAR_016727 DCAR_016753 DCAR_016790 DCAR_016879 DCAR_016998 DCAR_017072
DCAR_017087 DCAR_017128 DCAR_017151 DCAR_017273 DCAR_017300 DCAR_017390 DCAR_017394 DCAR_017468 DCAR_017481 DCAR_017487 DCAR_017515 DCAR_017591 DCAR_017681 DCAR_017720 DCAR_017751 DCAR_017831 DCAR_017844 DCAR_017927 DCAR_018076 DCAR_018098 DCAR_018181 DCAR_018249 DCAR_018258 DCAR_018354 DCAR_018404
DCAR_018410 DCAR_018450 DCAR_018481 DCAR_018521 DCAR_018692 DCAR_018780 DCAR_018868 DCAR_018891 DCAR_018908 DCAR_018910 DCAR_018969 DCAR_019090 DCAR_019188 DCAR_019252 DCAR_019266 DCAR_019321 DCAR_019495 DCAR_019499 DCAR_019515 DCAR_019535 DCAR_019625 DCAR_019705 DCAR_019766 DCAR_019769 DCAR_019811
DCAR_019851 DCAR_019943 DCAR_019969 DCAR_020023 DCAR_020045 DCAR_020057 DCAR_020168 DCAR_020239 DCAR_020246 DCAR_020292 DCAR_020380 DCAR_020445 DCAR_020499 DCAR_020510 DCAR_020550 DCAR_020563 DCAR_020631 DCAR_020711 DCAR_020715 DCAR_020747 DCAR_020788 DCAR_020802 DCAR_020846 DCAR_020890 DCAR_020925
DCAR_020927 DCAR_021179 DCAR_021188 DCAR_021474 DCAR_021515 DCAR_021519 DCAR_021623 DCAR_021777 DCAR_021824 DCAR_021827 DCAR_021929 DCAR_021930 DCAR_022062 DCAR_022099 DCAR_022132 DCAR_022141 DCAR_022149 DCAR_022189 DCAR_022233 DCAR_022261 DCAR_022316 DCAR_022330 DCAR_022340 DCAR_022343 DCAR_022461
DCAR_022513 DCAR_022517 DCAR_022582 DCAR_022587 DCAR_022642 DCAR_022655 DCAR_022670 DCAR_022922 DCAR_022994 DCAR_023039 DCAR_023067 DCAR_023091 DCAR_023092 DCAR_023196 DCAR_023299 DCAR_023315 DCAR_023340 DCAR_023409 DCAR_023514 DCAR_023544 DCAR_023563 DCAR_023565 DCAR_023566 DCAR_023581 DCAR_023744
DCAR_023774 DCAR_023783 DCAR_023900 DCAR_024047 DCAR_024152 DCAR_024169 DCAR_024188 DCAR_024210 DCAR_024318 DCAR_024332 DCAR_024339 DCAR_024360 DCAR_024361 DCAR_024486 DCAR_024581 DCAR_024588 DCAR_024618 DCAR_024675 DCAR_024785 DCAR_024883 DCAR_024915 DCAR_024931 DCAR_024936 DCAR_024998 DCAR_025004
DCAR_025025 DCAR_025076 DCAR_025101 DCAR_025173 DCAR_025275 DCAR_025291 DCAR_025308 DCAR_025317 DCAR_025319 DCAR_025385 DCAR_025470 DCAR_025484 DCAR_025557 DCAR_025667 DCAR_025705 DCAR_025787 DCAR_025807 DCAR_025855 DCAR_025870 DCAR_025882 DCAR_025883 DCAR_025896 DCAR_025941 DCAR_026084 DCAR_026094
DCAR_026099 DCAR_026175 DCAR_026205 DCAR_026216 DCAR_026219 DCAR_026252 DCAR_026263 DCAR_026370 DCAR_026406 DCAR_026412 DCAR_026467 DCAR_026605 DCAR_026619 DCAR_026681 DCAR_026687 DCAR_026705 DCAR_026722 DCAR_026753 DCAR_026788 DCAR_026808 DCAR_026818 DCAR_026941 DCAR_027006 DCAR_027009 DCAR_027010
DCAR_027011 DCAR_027012 DCAR_027061 DCAR_027079 DCAR_027161 DCAR_027163 DCAR_027238 DCAR_027243 DCAR_027287 DCAR_027297 DCAR_027364 DCAR_027416 DCAR_027462 DCAR_027504 DCAR_027573 DCAR_027633 DCAR_027692 DCAR_027697 DCAR_027799 DCAR_027879 DCAR_028128 DCAR_028155 DCAR_028181 DCAR_028289 DCAR_028336
DCAR_028380 DCAR_028430 DCAR_028516 DCAR_028595 DCAR_028616 DCAR_028679 DCAR_028752 DCAR_028784 DCAR_028814 DCAR_028817 DCAR_028901 DCAR_028939 DCAR_028970 DCAR_029005 DCAR_029076 DCAR_029103 DCAR_029205 DCAR_029240 DCAR_029323 DCAR_029410 DCAR_029422 DCAR_029705 DCAR_029735 DCAR_029749 DCAR_029863
DCAR_029869 DCAR_029940 DCAR_030011 DCAR_030016 DCAR_030074 DCAR_030203 DCAR_030306 DCAR_030309 DCAR_030432 DCAR_030433 DCAR_030497 DCAR_030512 DCAR_030545 DCAR_030613 DCAR_030621 DCAR_030651 DCAR_030682 DCAR_030683 DCAR_030804 DCAR_030853 DCAR_030948 DCAR_031046 DCAR_031099 DCAR_031177 DCAR_031199
DCAR_031221 DCAR_031297 DCAR_031306 DCAR_031338 DCAR_031373 DCAR_031486 DCAR_031525 DCAR_031534 DCAR_031707 DCAR_031776 DCAR_031792 DCAR_031899 DCAR_032053 DCAR_032081 DCAR_032087 DCAR_032119 DCAR_032154 DCAR_032165 DCAR_032223 DCAR_032250 DCAR_032352 DCAR_032429 DCAR_032431

Regulon: DCAR_017032 targets
